Organism: Phaseolus vulgaris
Source: PlantRegMap
Method: promoter motif matches that lie in conserved elements or pass the FunTFBS conservation filter

Targets with a functional binding site (FunTFBS) (27):
Phvul.001G022300 Phvul.001G083800 Phvul.001G088200 Phvul.001G202100 Phvul.002G215800 Phvul.002G245700 Phvul.002G310100 Phvul.003G132500 Phvul.003G212000 Phvul.004G125300 Phvul.006G080300 Phvul.007G056800 Phvul.007G091100 Phvul.007G164200 Phvul.007G169300 Phvul.008G014600 Phvul.008G022100 Phvul.008G034200 Phvul.008G104900 Phvul.008G119000 Phvul.008G169900 Phvul.008G226600 Phvul.008G253300 Phvul.009G004400 Phvul.009G132600
Phvul.010G030100 Phvul.011G041100

Targets with a motif in a conserved element (119):
Phvul.001G154100, Phvul.010G047100, Phvul.007G170300, Phvul.010G014800, Phvul.008G214400, Phvul.008G167300, Phvul.008G222300, Phvul.005G090600, Phvul.002G030400, Phvul.009G144800, Phvul.002G036900, Phvul.006G181500, Phvul.008G219800, Phvul.004G076900, Phvul.002G168100, Phvul.006G121900, Phvul.002G306000, Phvul.007G211300, Phvul.003G181700, Phvul.006G212400, Phvul.010G104800, Phvul.003G192400, Phvul.007G191600, Phvul.006G086700, Phvul.009G137000,
Phvul.011G059800, Phvul.008G240700, Phvul.007G213200, Phvul.008G144700, Phvul.011G051600, Phvul.004G173000, Phvul.002G223500, Phvul.005G073700, Phvul.011G211600, Phvul.009G134400, Phvul.008G231200, Phvul.009G201500, Phvul.007G085600, Phvul.001G146600, Phvul.002G026500, Phvul.011G049700, Phvul.003G161100, Phvul.002G016300, Phvul.003G085200, Phvul.009G107600, Phvul.003G102200, Phvul.007G268300, Phvul.011G021800, Phvul.011G169900, Phvul.007G072400,
Phvul.003G239800, Phvul.003G160300, Phvul.002G115900, Phvul.009G011800, Phvul.007G036400, Phvul.007G247300, Phvul.002G202600, Phvul.005G134200, Phvul.002G331600, Phvul.001G250300, Phvul.008G111100, Phvul.010G041800, Phvul.002G316100, Phvul.001G185600, Phvul.005G044900, Phvul.006G201300, Phvul.002G245200, Phvul.003G067900, Phvul.010G088700, Phvul.001G193900, Phvul.011G180100, Phvul.002G319800, Phvul.007G016900, Phvul.006G071400, Phvul.003G151800,
Phvul.011G118600, Phvul.002G073500, Phvul.006G070000, Phvul.008G084100, Phvul.002G087700, Phvul.001G065600, Phvul.006G035100, Phvul.005G073800, Phvul.008G012000, Phvul.005G142500, Phvul.010G096300, Phvul.001G261200, Phvul.002G013900, Phvul.003G283700, Phvul.007G053500, Phvul.011G016100, Phvul.011G166500, Phvul.002G265300, Phvul.005G147500, Phvul.008G123800, Phvul.003G214300, Phvul.011G038300, Phvul.011G104100, Phvul.011G018500, Phvul.004G046000,
Phvul.010G002000, Phvul.005G025100, Phvul.003G121500, Phvul.007G257200, Phvul.004G173400, Phvul.007G110800, Phvul.002G068600, Phvul.005G154900, Phvul.001G200800, Phvul.011G048900, Phvul.009G123300, Phvul.002G032800, Phvul.007G049700, Phvul.007G005200, Phvul.007G028800, Phvul.003G157400, Phvul.010G107900, Phvul.008G234100, Phvul.006G079600

Regulon: Phvul.011G160400 targets
